1-deoxy-D-xylulose 5-phosphate biosynthesis in Ruminococcus callidus ATCC 27760

Class: Metabolic intermediate biosynthesis. Proteins placed by automatic annotation (unreviewed entries).

Sub-pathway: 1-deoxy-D-xylulose 5-phosphate from D-glyceraldehyde 3-phosphate and pyruvate
Step 1 of 1: 1-deoxy-D-xylulose-5-phosphate synthase (EC 2.2.1.7). Genes: dxs (RUMCAL_01731, U2LZU2)
  D-glyceraldehyde 3-phosphate + pyruvate + H(+) = 1-deoxy-D-xylulose 5-phosphate + CO2 [RHEA:12605]

Not placed at a step:
Other members. Genes: RUMCAL_02976 (U2LQ34)
